Purine nucleoside salvage in Poecilia formosa

Class: Purine metabolism. Proteins placed by automatic annotation (unreviewed entries).

Member: purine-nucleoside phosphorylase (EC 2.4.2.1). Genes: ENSPFOG00000008676.1 (A0A087XSC0), ENSPFOG00000011419.1 (A0A087Y081)
  inosine + phosphate = alpha-D-ribose 1-phosphate + hypoxanthine [RHEA:27646]
  guanosine + phosphate = alpha-D-ribose 1-phosphate + guanine [RHEA:13233]
  2'-deoxyguanosine + phosphate = 2-deoxy-alpha-D-ribose 1-phosphate + guanine [RHEA:27738]
  2'-deoxyinosine + phosphate = 2-deoxy-alpha-D-ribose 1-phosphate + hypoxanthine [RHEA:27750]
Member: purine-nucleoside phosphorylase (EC 2.4.2.1). Genes: ENSPFOG00000000669.2 (A0A087X4D6), ENSPFOG00000012665.2 (A0A087Y3U9), ENSPFOG00000017296.1 (A0A087YHB9)
  inosine + phosphate = alpha-D-ribose 1-phosphate + hypoxanthine [RHEA:27646]
  guanosine + phosphate = alpha-D-ribose 1-phosphate + guanine [RHEA:13233]
  2'-deoxyinosine + phosphate = 2-deoxy-alpha-D-ribose 1-phosphate + hypoxanthine [RHEA:27750]
  2'-deoxyguanosine + phosphate = 2-deoxy-alpha-D-ribose 1-phosphate + guanine [RHEA:27738]
